Purine nucleoside salvage in Duganella sacchari

Class: Purine metabolism. Proteins placed by automatic annotation (unreviewed entries).

Other members. Genes: SAMN05192549_105285 (A0A1M7PQ56)
